MapMan bin: Solute transport > carrier-mediated transport > APC superfamily > APC family > amino acid transporter (LAT)
Species: Phyllostachys edulis
Database: MapMan bin assignment (PLAZA 5.0)
Identifier: 24.2.3.5.1
Parent bin: Solute transport > carrier-mediated transport > APC superfamily > APC family

Genes assigned to this bin (15):
PH02Gene17355 PH02Gene46633 PH02Gene12660 PH02Gene41685 PH02Gene07737 PH02Gene39306 PH02Gene35161 PH02Gene30935 PH02Gene36477 PH02Gene43285 PH02Gene41512 PH02Gene49607 PH02Gene36019 PH02Gene30666 PH02Gene39305
